Phytoene biosynthesis in Fonsecaea erecta

Class: Carotenoid biosynthesis. Proteins placed by automatic annotation (unreviewed entries).

Sub-pathway: all-trans-phytoene from geranylgeranyl diphosphate
Step 1 of 1: lycopene beta-cyclase (EC 5.5.1.19). Genes: AYL99_08260 (A0A178ZCY9)
  gamma-carotene = all-trans-beta-carotene [RHEA:32239]
  all-trans-lycopene = gamma-carotene [RHEA:32219]
